Terpenoid biosynthesis in Lachnellula cervina

Class: Secondary metabolite biosynthesis. Proteins placed by automatic annotation (unreviewed entries).

Member: 4-hydroxybenzoate polyprenyltransferase (EC 2.5.1.39). Genes: ppt1_2 (LCER1_G003993, A0A7D8YVQ7)
  an all-trans-polyprenyl diphosphate + 4-hydroxybenzoate = a 4-hydroxy-3-(all-trans-polyprenyl)benzoate + diphosphate [RHEA:44504]
